EMBL GEMs Mycobacterium lentiflavum CSUR P1491: Membrane Metabolism
Organism: Mycobacterium lentiflavum CSUR P1491
19 reactions and 9 genes.
The model file names no subsystems; reactions are grouped by the subsystem or pathway that their identifiers have in BiGG, VMH, KEGG or MetaCyc, so a group may be only a fragment of its pathway.

1. FASm220
   3 H+ + (S)-Methylmalonyl-CoA + 2 NADPH + Arachidic acid => CO2 + CoA + H2O + 2 NADP+ + Methyl behenic acid  (cytosol)
   Genes: WP_090601135.1

2. FASm240
   3 H+ + (S)-Methylmalonyl-CoA + 2 NADPH + Methyl behenic acid => CO2 + CoA + H2O + 2 NADP+ + Dimethyl lignoceric acid  (cytosol)
   Genes: WP_090601135.1

3. FASm260
   3 H+ + (S)-Methylmalonyl-CoA + 2 NADPH + Dimethyl lignoceric acid => CO2 + CoA + H2O + 2 NADP+ + Tri-methyl hexacosanoate  (cytosol)
   Genes: WP_090601135.1

4. FASm280
   3 H+ + (S)-Methylmalonyl-CoA + 2 NADPH + Tri-methyl hexacosanoate => CO2 + CoA + H2O + 2 NADP+ + Tetra-methyl octacosanoate  (cytosol)
   Genes: WP_090601135.1

5. PDIMAS
   2 H+ + 2 Tetra-methyl octacosanoate + Phthiocerol A => 2 H2O + Phthiocerol dimycocerosate A (Mtb)  (cytosol)
   Genes: WP_090604040.1

6. PPDIMAS
   2 H+ + 2 Tetra-methyl octacosanoate + Phenolphtiocerol => 2 H2O + Phenol phthiocerol dimycocerosate (Mtb)  (cytosol)
   Genes: WP_090604040.1

7. AACPS11
   4-Hydroxybenzoate + Acyl carrier protein + ATP => AMP + Diphosphate + 4-hydroxybenzoyl ACP  (cytosol)

8. FASPHDCA
   24 H+ + 8 Malonyl-[acyl-carrier protein] + 16 NADPH + 4-hydroxybenzoyl ACP => 8 Acyl carrier protein + 8 CO2 + 8 H2O + 16 NADP+ + Phenol palmitic acid ACP  (cytosol)

9. ARACHTA
   Acyl carrier protein + Arachidyl coenzyme A <=> CoA + Eicosanoyl-ACP (n-C20:0)  (cytosol)

10. PREPTHS
   14 H+ + 2 Malonyl-CoA + 2 (S)-Methylmalonyl-CoA + 10 NADPH + Eicosanoyl-ACP (n-C20:0) => 2 CO2 + 4 CoA + 5 H2O + 10 NADP+ + Phthiocerol precursor bound ACP  (cytosol)
   Genes: WP_090600597.1 and WP_090601140.1 and WP_090601141.1 and WP_090601142.1 and WP_090601143.1

11. PREPHACPH
   H2O + Phthiocerol precursor bound ACP => Acyl carrier protein + H+ + Phthiocerol precursor  (cytosol)
   Genes: WP_090608669.1

12. PREPTTA
   Acyl carrier protein + Phthiocerol precursor bound coenzyme A <=> CoA + Phthiocerol precursor bound ACP  (cytosol)

13. FACOALPREPH
   ATP + CoA + Phthiocerol precursor => AMP + Diphosphate + Phthiocerol precursor bound coenzyme A  (cytosol)
   Genes: WP_090601134.1

14. PHTHDLS
   H+ + Phthiocerol precursor => CO2 + Phthiodolone  (cytosol)

15. PHTHS
   S-Adenosyl-L-methionine + NADPH + Phthiodolone => S-Adenosyl-L-homocysteine + NADP+ + Phthiocerol A  (cytosol)

16. PREPTHS2
   14 H+ + 2 Malonyl-CoA + 2 (S)-Methylmalonyl-CoA + 10 NADPH + Phenol palmitic acid ACP => 2 CO2 + 4 CoA + 5 H2O + 10 NADP+ + Phenolic phthiocerol precursor bound ACP  (cytosol)
   Genes: WP_090600597.1 and WP_090601140.1 and WP_090601141.1 and WP_090601142.1 and WP_090601143.1

17. PREPPACPH
   H2O + Phenolic phthiocerol precursor bound ACP => Acyl carrier protein + H+ + Phenolic phthiocerol precursor  (cytosol)
   Genes: WP_090608669.1

18. PHTHDLS2
   H+ + Phenolic phthiocerol precursor => CO2 + Phenolic phthiodiolone  (cytosol)

19. PHTHS2
   S-Adenosyl-L-methionine + NADPH + Phenolic phthiodiolone => S-Adenosyl-L-homocysteine + NADP+ + Phenolphtiocerol  (cytosol)